Fatty acid beta-oxidation in Ophiophagus hannah

Class: Lipid metabolism. Proteins placed by automatic annotation (unreviewed entries).

Member: carnitine O-palmitoyltransferase (EC 2.3.1.21). Genes: Cpt1a (L345_03244, V8PAM6)
  (R)-carnitine + hexadecanoyl-CoA = O-hexadecanoyl-(R)-carnitine + CoA [RHEA:12661]
Member: carnitine O-palmitoyltransferase (EC 2.3.1.21); carnitine O-octanoyltransferase (EC 2.3.1.137). Genes: CPT2 (L345_03577, V8P9C3)
  (R)-carnitine + hexadecanoyl-CoA = O-hexadecanoyl-(R)-carnitine + CoA [RHEA:12661]
  octanoyl-CoA + (R)-carnitine = O-octanoyl-(R)-carnitine + CoA [RHEA:17177]
  4,8-dimethylnonanoyl-CoA + (R)-carnitine = O-4,8-dimethylnonanoyl-(R)-carnitine + CoA [RHEA:44860]
  (5Z)-tetradecenoyl-CoA + (R)-carnitine = O-(5Z)-tetradecenoyl-(R)-carnitine + CoA [RHEA:44852]
  dodecanoyl-CoA + (R)-carnitine = O-dodecanoyl-R-carnitine + CoA [RHEA:40279]
  eicosanoyl-CoA + (R)-carnitine = O-eicosanoyl-(R)-carnitine + CoA [RHEA:44844]
  decanoyl-CoA + (R)-carnitine = O-decanoyl-(R)-carnitine + CoA [RHEA:44828]
  (R)-carnitine + octadecanoyl-CoA = O-octadecanoyl-(R)-carnitine + CoA [RHEA:44840]
  (R)-carnitine + (9Z)-octadecenoyl-CoA = O-(9Z)-octadecenoyl-(R)-carnitine + CoA [RHEA:44856]
  tetradecanoyl-CoA + (R)-carnitine = O-tetradecanoyl-(R)-carnitine + CoA [RHEA:44832]
  (9Z)-tetradecenoyl-CoA + (R)-carnitine = O-(9Z)-tetradecenoyl-(R)-carnitine + CoA [RHEA:44848]
Member: carnitine O-octanoyltransferase (EC 2.3.1.137). Genes: CROT (L345_12737, V8NHH4)
  octanoyl-CoA + (R)-carnitine = O-octanoyl-(R)-carnitine + CoA [RHEA:17177]
  4,8-dimethylnonanoyl-CoA + (R)-carnitine = O-4,8-dimethylnonanoyl-(R)-carnitine + CoA [RHEA:44860]
Member. Genes: L345_17378 (V8N447), L345_15685 (V8NAB5), CHAT (L345_05184, V8P3Y4)
  4,8-dimethylnonanoyl-CoA + (R)-carnitine = O-4,8-dimethylnonanoyl-(R)-carnitine + CoA [RHEA:44860]
Other members. Genes: Ech1 (L345_12889, V8NGF2), Hsd17b4 (L345_12893, V8NI87)
